Serine biosynthesis in Thermanaeromonas toyohensis ToBE

Genome GCF_900176005.1 (Clostridia); 2 of 4 orthologous groups present.

- SerA, Phosphoglycerate dehydrogenase (COG0111; EC 1.1.1.95): B9A14_RS00155 (WP_084662948.1, 525 aa), B9A14_RS09080 (WP_084665391.1, 324 aa), B9A14_RS13405 (WP_084666362.1, 324 aa), B9A14_RS14975 (WP_084666636.1, 313 aa)
- GlyA, Glycine/serine hydroxymethyltransferase (COG0112; EC 2.1.2.1): B9A14_RS16605 (WP_084666919.1, 416 aa)
Not found in this genome: SerC (COG1932), SerB (COG0560)
